A KEGG organism pathway
Organism: Eublepharis macularius (Leopard gecko) (Eukaryotes > Animals > Reptiles > Squamata)
Projected from a reference pathway through KEGG orthologs, so not all of it need apply to this organism.

Reactions:
* 1D-myo-Inositol 3-phosphate => myo-Inositol. 1D-myo-Inositol 3-phosphate + H2O <=> myo-Inositol + Orthophosphate (R01187, EC 3.1.3.25). Catalysed by myo-inositol-1(or 4)-monophosphatase: IMPA1 (129333306), IMPA2 (129333405).
* myo-Inositol + CDP-diacylglycerol => 1-Phosphatidyl-D-myo-inositol. CDP-diacylglycerol + myo-Inositol <=> CMP + 1-Phosphatidyl-D-myo-inositol (R01802, EC 2.7.8.11). Catalysed by CDP-diacylglycerol--inositol 3-phosphatidyltransferase: CDIPT (129340292).
* 1-Phosphatidyl-D-myo-inositol => 1,2-Diacyl-sn-glycerol + Inositol 1-phosphate. 1-Phosphatidyl-D-myo-inositol + H2O <=> Inositol 1-phosphate + 1,2-Diacyl-sn-glycerol (R03332, EC 3.1.4.11). Catalysed by phosphatidylinositol phospholipase C, gamma-1: PLCG1 (129330101), 129333103; phosphatidylinositol phospholipase C, delta: PLCD4 (129324425), PLCD1 (129337283), PLCD3 (129339010); phosphatidylinositol phospholipase C, beta: PLCB2 (129324816), PLCB1 (129326725), PLCB4 (129327269), PLCB3 (129338761); phosphatidylinositol phospholipase C, gamma-2: PLCG2 (129343968); phosphatidylinositol phospholipase C, epsilon: PLCE1 (129331974); phosphatidylinositol phospholipase C, zeta: PLCZ1 (129335800), 129336122.
* Inositol 1-phosphate => myo-Inositol. Inositol 1-phosphate + H2O <=> myo-Inositol + Orthophosphate (R01185, EC 3.1.3.25). Catalysed by myo-inositol-1(or 4)-monophosphatase: IMPA1, IMPA2.
* 1,2-Diacyl-sn-glycerol => Phosphatidate. ATP + 1,2-Diacyl-sn-glycerol <=> ADP + Phosphatidate (R02240, EC 2.7.1.107). Catalysed by diacylglycerol kinase (ATP): DGKZ (129323769), DGKH (129325797), DGKE (129328122), DGKD (129331877), DGKG (129332029), DGKQ (129334627), DGKI (129335816), DGKB (129337585), DGKK (129341192), DGKA (129346608).
* Phosphatidate => CDP-diacylglycerol. CTP + Phosphatidate <=> Diphosphate + CDP-diacylglycerol (R01799, EC 2.7.7.41). Catalysed by phosphatidate cytidylyltransferase: CDS1 (129336763), CDS2 (129342030).
* 1-Phosphatidyl-D-myo-inositol => 1-Phosphatidyl-1D-myo-inositol 4-phosphate. ATP + 1-Phosphatidyl-D-myo-inositol <=> ADP + 1-Phosphatidyl-1D-myo-inositol 4-phosphate (R03361, EC 2.7.1.67). Catalysed by phosphatidylinositol 4-kinase A: PI4KA (129340877); phosphatidylinositol 4-kinase type 2: PI4K2A (129331741), PI4K2B (129343113); phosphatidylinositol 4-kinase B: PI4KB (129342725).
* 1-Phosphatidyl-1D-myo-inositol 4-phosphate => 1-Phosphatidyl-D-myo-inositol 4,5-bisphosphate. ATP + 1-Phosphatidyl-1D-myo-inositol 4-phosphate <=> ADP + 1-Phosphatidyl-D-myo-inositol 4,5-bisphosphate (R03469, EC 2.7.1.68). Catalysed by 1-phosphatidylinositol-4-phosphate 5-kinase: PIP5K1C (129330203), PIP5K1B (129334489), PIP5K1A (129342655).
* 1-Phosphatidyl-D-myo-inositol 4,5-bisphosphate => D-myo-Inositol 1,4,5-trisphosphate + 1,2-Diacyl-sn-glycerol. 1-Phosphatidyl-D-myo-inositol 4,5-bisphosphate + H2O <=> D-myo-Inositol 1,4,5-trisphosphate + 1,2-Diacyl-sn-glycerol (R03435, EC 3.1.4.11). Catalysed by phosphatidylinositol phospholipase C, gamma-1: PLCG1, 129333103; phosphatidylinositol phospholipase C, delta: PLCD4, PLCD1, PLCD3; phosphatidylinositol phospholipase C, beta: PLCB2, PLCB1, PLCB4, PLCB3; phosphatidylinositol phospholipase C, gamma-2: PLCG2; phosphatidylinositol phospholipase C, epsilon: PLCE1; phosphatidylinositol phospholipase C, zeta: PLCZ1, 129336122.
* D-myo-Inositol 1,4,5-trisphosphate => 1D-myo-Inositol 1,4-bisphosphate. D-myo-Inositol 1,4,5-trisphosphate + H2O <=> 1D-myo-Inositol 1,4-bisphosphate + Orthophosphate (R03394, EC 3.1.3.56). Catalysed by inositol polyphosphate 5-phosphatase INPP5A: INPP5A (129332305).
* 1D-myo-Inositol 1,4-bisphosphate => myo-Inositol 4-phosphate. 1D-myo-Inositol 1,3,4-trisphosphate + H2O <=> D-myo-Inositol 3,4-bisphosphate + Orthophosphate (R03427, EC 3.1.3.57). Catalysed by inositol polyphosphate 1-phosphatase: INPP1 (129329218).
* myo-Inositol 4-phosphate => myo-Inositol. myo-Inositol 4-phosphate + H2O <=> myo-Inositol + Orthophosphate (R01186, EC 3.1.3.25). Catalysed by myo-inositol-1(or 4)-monophosphatase: IMPA1, IMPA2.
* D-myo-Inositol 1,4,5-trisphosphate => 1D-myo-Inositol 1,3,4,5-tetrakisphosphate. ATP + D-myo-Inositol 1,4,5-trisphosphate <=> ADP + 1D-myo-Inositol 1,3,4,5-tetrakisphosphate (R03433, EC 2.7.1.127). Catalysed by 1D-myo-inositol-triphosphate 3-kinase: ITPKA (129324330), ITPKB (129332288), ITPKC (129343481).
* 1D-myo-Inositol 1,3,4,5-tetrakisphosphate => 1D-myo-Inositol 1,3,4-trisphosphate. 1D-myo-Inositol 1,3,4,5-tetrakisphosphate + H2O <=> 1D-myo-Inositol 1,3,4-trisphosphate + Orthophosphate (R03430, EC 3.1.3.56). Catalysed by inositol polyphosphate 5-phosphatase INPP5A: INPP5A.
* 1D-myo-Inositol 1,3,4-trisphosphate => D-myo-Inositol 3,4-bisphosphate. 1D-myo-Inositol 1,4-bisphosphate + H2O <=> myo-Inositol 4-phosphate + Orthophosphate (R03393, EC 3.1.3.57). Catalysed by inositol polyphosphate 1-phosphatase: INPP1.
* 1D-myo-Inositol 1,3,4-trisphosphate => 1D-myo-Inositol 1,3,4,6-tetrakisphosphate. ATP + 1D-myo-Inositol 1,3,4-trisphosphate <=> ADP + 1D-myo-Inositol 1,3,4,6-tetrakisphosphate (R03429, EC 2.7.1.159). Catalysed by inositol-1,3,4-trisphosphate 5/6-kinase / inositol-tetrakisphosphate 1-kinase: ITPK1 (129325307).
* 1D-myo-Inositol 1,3,4,6-tetrakisphosphate => 1D-myo-Inositol 1,3,4,5,6-pentakisphosphate. ATP + 1D-myo-Inositol 1,3,4,6-tetrakisphosphate <=> ADP + 1D-myo-Inositol 1,3,4,5,6-pentakisphosphate (R03478, EC 2.7.1.140). Catalysed by inositol-polyphosphate multikinase: IPMK (129332226).
* 1D-myo-Inositol 1,3,4,5,6-pentakisphosphate => Phytic acid. Phytic acid + ADP <=> 1D-myo-Inositol 1,3,4,5,6-pentakisphosphate + ATP (R05202, EC 2.7.1.158). Catalysed by inositol-pentakisphosphate 2-kinase: IPPK (129327463).
* Phytic acid => 1-Diphosinositol pentakisphosphate. ATP + Phytic acid <=> ADP + 1-Diphosinositol pentakisphosphate (R05799, EC 2.7.4.24). Catalysed by inositol-hexakisphosphate/diphosphoinositol-pentakisphosphate 1-kinase: PPIP5K2 (129334291), PPIP5K1 (129345317).
* 1-Diphosinositol pentakisphosphate => 1D-myo-Inositol 1,5-bis(diphosphate) 2,3,4,6-tetrakisphosphate. ATP + 1-Diphosinositol pentakisphosphate <=> ADP + 1D-myo-Inositol 1,5-bis(diphosphate) 2,3,4,6-tetrakisphosphate (R10548, EC 2.7.4.21). Catalysed by inositol-hexakisphosphate 5-kinase: IP6K2 (129328063), IP6K1 (129328068), IP6K3 (129329604).
* Phytic acid => 5-PP-InsP5. ATP + Phytic acid <=> ADP + 5-PP-InsP5 (R09087, EC 2.7.4.21). Catalysed by inositol-hexakisphosphate 5-kinase: IP6K2, IP6K1, IP6K3.
* 5-PP-InsP5 => 1D-myo-Inositol 1,5-bis(diphosphate) 2,3,4,6-tetrakisphosphate. ATP + 5-PP-InsP5 <=> ADP + 1D-myo-Inositol 1,5-bis(diphosphate) 2,3,4,6-tetrakisphosphate (R08964, EC 2.7.4.24). Catalysed by inositol-hexakisphosphate/diphosphoinositol-pentakisphosphate 1-kinase: PPIP5K2, PPIP5K1.
* 1D-myo-Inositol 1,3,4-trisphosphate => D-myo-Inositol 1,3-bisphosphate. 1D-myo-Inositol 1,3,4-trisphosphate + H2O <=> D-myo-Inositol 1,3-bisphosphate + Orthophosphate (R10950, EC 3.1.3.66). Catalysed by inositol polyphosphate-4-phosphatase: INPP4A (129325602), INPP4B (129336843).
* D-myo-Inositol 1,3-bisphosphate => Inositol 1-phosphate. D-myo-Inositol 1,3-bisphosphate + H2O <=> Inositol 1-phosphate + Orthophosphate (R03330, EC 3.1.3.64). Catalysed by myotubularin: MTM1 (129341505).
* 1D-myo-Inositol 1,3,4,5-tetrakisphosphate => 1D-myo-Inositol 1,3,4,5,6-pentakisphosphate. ATP + 1D-myo-Inositol 1,3,4,5-tetrakisphosphate <=> ADP + 1D-myo-Inositol 1,3,4,5,6-pentakisphosphate (R10953, EC 2.7.1.151). Catalysed by inositol-polyphosphate multikinase: IPMK.
* D-myo-Inositol 1,4,5-trisphosphate => 1D-myo-Inositol 1,4,5,6-tetrakisphosphate. ATP + D-myo-Inositol 1,4,5-trisphosphate <=> ADP + 1D-myo-Inositol 1,4,5,6-tetrakisphosphate (R05800, EC 2.7.1.151). Catalysed by inositol-polyphosphate multikinase: IPMK.
* 1D-myo-Inositol 1,4,5,6-tetrakisphosphate => 1D-myo-Inositol 1,3,4,5,6-pentakisphosphate. ATP + 1D-myo-Inositol 1,4,5,6-tetrakisphosphate <=> ADP + 1D-myo-Inositol 1,3,4,5,6-pentakisphosphate (R05801, EC 2.7.1.151). Catalysed by inositol-polyphosphate multikinase: IPMK.
* 1-Phosphatidyl-D-myo-inositol 4,5-bisphosphate => 1-Phosphatidyl-1D-myo-inositol 4-phosphate. 1-Phosphatidyl-D-myo-inositol 4,5-bisphosphate + H2O <=> 1-Phosphatidyl-1D-myo-inositol 4-phosphate + Orthophosphate (R04404, EC 3.1.3.36). Catalysed by inositol polyphosphate 5-phosphatase INPP5B/F: OCRL (129341071), INPP5B (129343207); inositol polyphosphate 5-phosphatase INPP5E: INPP5E (129342058); synaptojanin: SYNJ1 (129326564), SYNJ2 (129336806).
* 1-Phosphatidyl-1D-myo-inositol 4-phosphate => 1-Phosphatidyl-1D-myo-inositol 3,4-bisphosphate. ATP + 1-Phosphatidyl-1D-myo-inositol 4-phosphate <=> ADP + 1-Phosphatidyl-1D-myo-inositol 3,4-bisphosphate (R05795, EC 2.7.1.154). Catalysed by phosphatidylinositol-4-phosphate 3-kinase: PIK3C2A (129323828), PIK3C2B (129329717); phosphoinositide-3-kinase regulatory subunit alpha/beta/delta: PIK3R2 (129329994), PIK3R3 (129331257), PIK3R1 (129334239).
* 1-Phosphatidyl-1D-myo-inositol 3,4-bisphosphate => 1-Phosphatidyl-1D-myo-inositol 3-phosphate. D-myo-Inositol 3,4-bisphosphate + H2O <=> 1D-myo-Inositol 3-phosphate + Orthophosphate (R04372, EC 3.1.3.66). Catalysed by inositol polyphosphate-4-phosphatase: INPP4A, INPP4B.
* 1-Phosphatidyl-1D-myo-inositol 3-phosphate => 1-Phosphatidyl-D-myo-inositol. 1-Phosphatidyl-1D-myo-inositol 3-phosphate + H2O <=> 1-Phosphatidyl-D-myo-inositol + Orthophosphate (R03363, EC 3.1.3.64, 3.1.3.67). Catalysed by myotubularin: MTM1; phosphatidylinositol-3,4,5-trisphosphate 3-phosphatase and dual-specificity protein phosphatase PTEN: PTEN (129332111).
* 1-Phosphatidyl-D-myo-inositol => 1-Phosphatidyl-1D-myo-inositol 3-phosphate. ATP + 1-Phosphatidyl-D-myo-inositol <=> ADP + 1-Phosphatidyl-1D-myo-inositol 3-phosphate (R03362, EC 2.7.1.137, 2.7.1.154). Catalysed by phosphatidylinositol 3-kinase: PIK3C3 (129335074); phosphatidylinositol-4-phosphate 3-kinase: PIK3C2A, PIK3C2B; phosphoinositide-3-kinase regulatory subunit alpha/beta/delta: PIK3R2, PIK3R3, PIK3R1.
* 1-Phosphatidyl-1D-myo-inositol 3-phosphate => 1-Phosphatidyl-1D-myo-inositol 3,5-bisphosphate. ATP + 1-Phosphatidyl-1D-myo-inositol 3-phosphate <=> ADP + 1-Phosphatidyl-1D-myo-inositol 3,5-bisphosphate (R05802, EC 2.7.1.150). Catalysed by 1-phosphatidylinositol-3-phosphate 5-kinase: PIKFYVE (129324166).
* 1-Phosphatidyl-1D-myo-inositol 3,5-bisphosphate => 1-Phosphatidyl-1D-myo-inositol 5-phosphate. 1-Phosphatidyl-1D-myo-inositol 3,5-bisphosphate + H2O <=> 1-Phosphatidyl-1D-myo-inositol 5-phosphate + Orthophosphate (R10928, EC 3.1.3.95). Catalysed by myotubularin: MTM1; myotubularin-related protein 1/2: MTMR2 (129326648), MTMR1 (129341683); myotubularin-related protein 3/4: MTMR3 (129341027), MTMR4 (129345098); myotubularin-related protein 6/7/8: MTMR6 (129326079), MTMR7 (129337000), MTMR8 (129341456); myotubularin-related protein 14: MTMR14 (129328542).
* 1-Phosphatidyl-1D-myo-inositol 5-phosphate => 1-Phosphatidyl-D-myo-inositol 4,5-bisphosphate. ATP + 1-Phosphatidyl-1D-myo-inositol 5-phosphate <=> ADP + 1-Phosphatidyl-D-myo-inositol 4,5-bisphosphate (R05803, EC 2.7.1.149). Catalysed by 1-phosphatidylinositol-5-phosphate 4-kinase: PIP4K2A (129338011), PIP4K2B (129340486), PIP4K2C (129346311).
* 1-Phosphatidyl-D-myo-inositol 4,5-bisphosphate => Phosphatidylinositol-3,4,5-trisphosphate. ATP + 1-Phosphatidyl-D-myo-inositol 4,5-bisphosphate <=> ADP + Phosphatidylinositol-3,4,5-trisphosphate (R04545, EC 2.7.1.153). Catalysed by phosphatidylinositol-4,5-bisphosphate 3-kinase catalytic subunit alpha/beta/delta: PIK3CA (129331860), PIK3CB (129332202), 129340355, PIK3CD (129345006); phosphoinositide-3-kinase regulatory subunit alpha/beta/delta: PIK3R2, PIK3R3, PIK3R1.
* Phosphatidylinositol-3,4,5-trisphosphate => 1-Phosphatidyl-D-myo-inositol 4,5-bisphosphate. Phosphatidylinositol-3,4,5-trisphosphate + H2O <=> 1-Phosphatidyl-D-myo-inositol 4,5-bisphosphate + Orthophosphate (R04513, EC 3.1.3.67). Catalysed by phosphatidylinositol-3,4,5-trisphosphate 3-phosphatase and dual-specificity protein phosphatase PTEN: PTEN.
* 1-Phosphatidyl-D-myo-inositol 4,5-bisphosphate => 1-Phosphatidyl-1D-myo-inositol 5-phosphate. 1-Phosphatidyl-D-myo-inositol 4,5-bisphosphate + H2O <=> 1-Phosphatidyl-1D-myo-inositol 5-phosphate + Orthophosphate (R08981, EC 3.1.3.78). Catalysed by phosphatidylinositol-4,5-bisphosphate 4-phosphatase: PIP4P2 (129333634), PIP4P1 (129338177).
* Phosphatidylinositol-3,4,5-trisphosphate => 1-Phosphatidyl-1D-myo-inositol 3,4-bisphosphate. Phosphatidylinositol-3,4,5-trisphosphate + H2O <=> 1-Phosphatidyl-1D-myo-inositol 3,4-bisphosphate + Orthophosphate (R09827, EC 3.1.3.36, 3.1.3.86). Catalysed by inositol polyphosphate 5-phosphatase INPP5B/F: OCRL, INPP5B; phosphatidylinositol-3,4,5-trisphosphate 5-phosphatase 1: INPP5D (129332546); phosphatidylinositol-3,4,5-trisphosphate 5-phosphatase 2: INPPL1 (129325733); inositol polyphosphate 5-phosphatase INPP5E: INPP5E; synaptojanin: SYNJ1, SYNJ2.
* 1-Phosphatidyl-1D-myo-inositol 3,4-bisphosphate => 1-Phosphatidyl-1D-myo-inositol 4-phosphate. 1-Phosphatidyl-1D-myo-inositol 3,4-bisphosphate + H2O <=> 1-Phosphatidyl-1D-myo-inositol 4-phosphate + Orthophosphate (R06875, EC 3.1.3.64). Catalysed by myotubularin: MTM1.
* 1-Phosphatidyl-1D-myo-inositol 4-phosphate => 1,2-Diacyl-sn-glycerol + 1D-myo-Inositol 1,4-bisphosphate. 1-Phosphatidyl-1D-myo-inositol 4-phosphate + H2O <=> 1D-myo-Inositol 1,4-bisphosphate + 1,2-Diacyl-sn-glycerol (R10952, EC 3.1.4.11). Catalysed by phosphatidylinositol phospholipase C, gamma-1: PLCG1, 129333103; phosphatidylinositol phospholipase C, delta: PLCD4, PLCD1, PLCD3; phosphatidylinositol phospholipase C, beta: PLCB2, PLCB1, PLCB4, PLCB3; phosphatidylinositol phospholipase C, gamma-2: PLCG2; phosphatidylinositol phospholipase C, epsilon: PLCE1; phosphatidylinositol phospholipase C, zeta: PLCZ1, 129336122.
* 1-Phosphatidyl-1D-myo-inositol 4-phosphate => 1-Phosphatidyl-D-myo-inositol. 1-Phosphatidyl-1D-myo-inositol 4-phosphate + H2O <=> 1-Phosphatidyl-D-myo-inositol + Orthophosphate (R11680, EC 3.1.3.-). Catalysed by phosphatidylinositol 4-phosphatase: SACM1L (129337794); phosphatidylinositol 4-phosphatase: INPP5F (129332832).
* 1-Phosphatidyl-D-myo-inositol => 1-Phosphatidyl-1D-myo-inositol 5-phosphate. ATP + 1-Phosphatidyl-D-myo-inositol <=> ADP + 1-Phosphatidyl-1D-myo-inositol 5-phosphate (R10951, EC 2.7.1.150). Catalysed by 1-phosphatidylinositol-3-phosphate 5-kinase: PIKFYVE.

Other genes on the map:
* CALM1 (129324040): calmodulin-1 [K02183]
* CALM2 (129332838): calmodulin-2 [K02183]
* 129334948: calmodulin-A-like [K02183]
* 129335564: uncharacterized protein LOC129335564 [K02183]
* 129335565: calmodulin, flagellar-like [K02183]
* 129338701: calmodulin-1 [K02183]
* CALM3 (129342822): calmodulin-3 isoform X1 [K02183]
* CALML6 (129344686): calmodulin-like protein 6 [K02183]
* CALML4 (129345633): calmodulin-like protein 4 [K02183]
* PRKCA (129328100): protein kinase C alpha type [K02677; EC 2.7.11.13]
* ITPR1 (129327369): inositol 1,4,5-triphosphate receptor type 1 [K04958]
* ITPR2 (129335399): inositol 1,4,5-triphosphate receptor type 2 [K04959]
* ITPR3 (129330751): inositol 1,4,5-triphosphate receptor type 3 [K04960]
* BPNT2 (129333483): Golgi-resident adenosine 3',5'-bisphosphate 3'-phosphatase [K15759; EC 3.1.3.7]
* PRKCB (129340241): protein kinase C beta type [K19662; EC 2.7.11.13]
* PRKCG (129338720): protein kinase C gamma type [K19663; EC 2.7.11.13]

Name of this pathway: Phosphatidylinositol signaling system - Eublepharis macularius (Leopard gecko)
KEGG pathway emc04070
Class: Environmental Information Processing > Signal transduction
